Photosynthesis > calvin cycle > ribulose-1,5-bisphosphat carboxylase/oxygenase (RuBisCo) activity > RuBisCo regulation > lysine N-methyltransferase (RbcMT)
Glycine max, MapMan bin assignment (MapMan store resource 533)

Identifier: 1.2.1.3.1
Parent bin: Photosynthesis > calvin cycle > ribulose-1,5-bisphosphat carboxylase/oxygenase (RuBisCo) activity > RuBisCo regulation

Genes assigned to this bin (3):
- LOC100801721 (ribulose-1,5 bisphosphate carboxylase/oxygenase large subunit N-methyltransferase, chloroplastic)
- LOC100803319 (ribulose-1,5 bisphosphate carboxylase/oxygenase large subunit N-methyltransferase, chloroplastic)
- LOC100818113 (ribulose-1,5 bisphosphate carboxylase/oxygenase large subunit N-methyltransferase, chloroplastic)
